Glycosphingolipid biosynthesis - ganglio series - Lottia gigantea (owl limpet)
KEGG pathway lgi00604
Organism: Lottia gigantea (owl limpet) (Eukaryotes > Animals > other Protostomes > Mollusks)
Projected from a reference pathway through KEGG orthologs, so not all of it need apply to this organism.
Class: Metabolism > Glycan biosynthesis and metabolism

Reactions
* GM1 => GM2. GM1 + H2O <=> GM2 + D-Galactose (R06010, EC 3.2.1.23). Catalysed by beta-galactosidase: LOTGIDRAFT_236200.
* GM2 => GM3. GM2 + H2O <=> GM3 + N-Acetyl-D-galactosamine (R06004, EC 3.2.1.52). Catalysed by hexosaminidase: LOTGIDRAFT_120422, LOTGIDRAFT_136955, LOTGIDRAFT_168843, LOTGIDRAFT_172759, LOTGIDRAFT_174972, LOTGIDRAFT_190462, LOTGIDRAFT_202240, LOTGIDRAFT_223285, LOTGIDRAFT_236342.

Other genes on the map
* LOTGIDRAFT_197858: hypothetical protein [K03372; EC 2.3.1.-]
